# Peptidoglycan biosynthesis - Anaeromyxobacter dehalogenans 2CP-1
KEGG pathway acp00550
Organism: Anaeromyxobacter dehalogenans 2CP-1 (Prokaryotes > Bacteria > Myxococcota > Anaeromyxobacter)
Projected from a reference pathway through KEGG orthologs, so not all of it need apply to this organism.
Class: Metabolism > Glycan biosynthesis and metabolism

Peptidoglycan is a macromolecule made of long aminosugar strands cross-linked by short peptides. It forms the cell wall in bacteria surrounding the cytoplasmic membrane. The glycan strands are typically comprised of repeating N-acetylglucosamine (GlcNAc) and N-acetylmuramic acid (MurNAc) disaccharides. Each MurNAc is linked to a peptide of three to five amino acid residues. Disaccharide subunits are first assembled on the cytoplasmic side of the bacterial membrane on a polyisoprenoid anchor (lipid I and II). Polymerization of disaccharide subunits by transglycosylases and cross-linking of glycan strands by transpeptidases occur on the other side of the membrane. Bacterial cell wall biosynthesis inhibitors form a major class of antibiotics.

Reactions:
* UDP-N-acetyl-alpha-D-glucosamine => UDP-N-acetyl-3-(1-carboxyvinyl)-D-glucosamine. Phosphoenolpyruvate + UDP-N-acetyl-alpha-D-glucosamine <=> UDP-N-acetyl-3-(1-carboxyvinyl)-D-glucosamine + Orthophosphate (R00660, EC 2.5.1.7). Catalysed by UDP-N-acetylglucosamine 1-carboxyvinyltransferase: A2cp1_0394.
* UDP-N-acetyl-3-(1-carboxyvinyl)-D-glucosamine => UDP-N-acetylmuramate. UDP-N-acetylmuramate + NAD+ <=> UDP-N-acetyl-3-(1-carboxyvinyl)-D-glucosamine + NADH + H+ (R03191, EC 1.3.1.98). Catalysed by UDP-N-acetylmuramate dehydrogenase: A2cp1_3913.
* UDP-N-acetylmuramate => UDP-N-acetylmuramoyl-L-alanine. ATP + UDP-N-acetylmuramate + L-Alanine <=> ADP + Orthophosphate + UDP-N-acetylmuramoyl-L-alanine (R03193, EC 6.3.2.8). Catalysed by UDP-N-acetylmuramate--alanine ligase: A2cp1_3912.
* UDP-N-acetylmuramoyl-L-alanine => UDP-N-acetylmuramoyl-L-alanyl-D-glutamate. ATP + UDP-N-acetylmuramoyl-L-alanine + D-Glutamate <=> ADP + Orthophosphate + UDP-N-acetylmuramoyl-L-alanyl-D-glutamate (R02783, EC 6.3.2.9). Catalysed by UDP-N-acetylmuramoylalanine--D-glutamate ligase: A2cp1_3909.
* UDP-N-acetylmuramoyl-L-alanyl-gamma-D-glutamyl-L-lysine + D-Alanyl-D-alanine => UDPMurNAc(oyl-L-Ala-D-gamma-Glu-L-Lys-D-Ala-D-Ala). ATP + UDP-N-acetylmuramoyl-L-alanyl-gamma-D-glutamyl-L-lysine + D-Alanyl-D-alanine <=> ADP + Orthophosphate + UDPMurNAc(oyl-L-Ala-D-gamma-Glu-L-Lys-D-Ala-D-Ala) (R04573, EC 6.3.2.10). Catalysed by UDP-N-acetylmuramoyl-tripeptide--D-alanyl-D-alanine ligase: A2cp1_3907.
* UDPMurNAc(oyl-L-Ala-D-gamma-Glu-L-Lys-D-Ala-D-Ala) + di-trans,poly-cis-Undecaprenyl phosphate => MurAc(oyl-L-Ala-D-gamma-Glu-L-Lys-D-Ala-D-Ala)-diphospho-undecaprenol. UDPMurNAc(oyl-L-Ala-D-gamma-Glu-L-Lys-D-Ala-D-Ala) + di-trans,poly-cis-Undecaprenyl phosphate <=> UMP + MurAc(oyl-L-Ala-D-gamma-Glu-L-Lys-D-Ala-D-Ala)-diphospho-undecaprenol (R05629, EC 2.7.8.13). Catalysed by phospho-N-acetylmuramoyl-pentapeptide-transferase: A2cp1_3908.
* MurAc(oyl-L-Ala-D-gamma-Glu-L-Lys-D-Ala-D-Ala)-diphospho-undecaprenol => Undecaprenyl-diphospho-N-acetylmuramoyl-(N-acetylglucosamine)-L-alanyl-gamma-D-glutamyl-L-lysyl-D-alanyl-D-alanine. MurAc(oyl-L-Ala-D-gamma-Glu-L-Lys-D-Ala-D-Ala)-diphospho-undecaprenol + UDP-N-acetyl-alpha-D-glucosamine <=> Undecaprenyl-diphospho-N-acetylmuramoyl-(N-acetylglucosamine)-L-alanyl-gamma-D-glutamyl-L-lysyl-D-alanyl-D-alanine + UDP (R05662, EC 2.4.1.227). Catalysed by UDP-N-acetylglucosamine--N-acetylmuramyl-(pentapeptide) pyrophosphoryl-undecaprenol N-acetylglucosamine transferase: A2cp1_3911.
* UDP-N-acetylmuramoyl-L-alanyl-D-glutamate => UDP-N-acetylmuramoyl-L-alanyl-gamma-D-glutamyl-meso-2,6-diaminopimelate. ATP + UDP-N-acetylmuramoyl-L-alanyl-D-glutamate + meso-2,6-Diaminoheptanedioate <=> ADP + Orthophosphate + UDP-N-acetylmuramoyl-L-alanyl-gamma-D-glutamyl-meso-2,6-diaminopimelate (R02788, EC 6.3.2.13). Catalysed by UDP-N-acetylmuramoyl-L-alanyl-D-glutamate--2,6-diaminopimelate ligase: A2cp1_3906.
* UDP-N-acetylmuramoyl-L-alanyl-gamma-D-glutamyl-meso-2,6-diaminopimelate + D-Alanyl-D-alanine => UDP-N-acetylmuramoyl-L-alanyl-D-glutamyl-6-carboxy-L-lysyl-D-alanyl-D-alanine. ATP + UDP-N-acetylmuramoyl-L-alanyl-gamma-D-glutamyl-meso-2,6-diaminopimelate + D-Alanyl-D-alanine <=> ADP + Orthophosphate + UDP-N-acetylmuramoyl-L-alanyl-D-glutamyl-6-carboxy-L-lysyl-D-alanyl-D-alanine (R04617, EC 6.3.2.10). Catalysed by UDP-N-acetylmuramoyl-tripeptide--D-alanyl-D-alanine ligase: A2cp1_3907.
* UDP-N-acetylmuramoyl-L-alanyl-D-glutamyl-6-carboxy-L-lysyl-D-alanyl-D-alanine + di-trans,poly-cis-Undecaprenyl phosphate => Undecaprenyl-diphospho-N-acetylmuramoyl-L-alanyl-D-glutamyl-meso-2,6-diaminopimeloyl-D-alanyl-D-alanine. UDP-N-acetylmuramoyl-L-alanyl-D-glutamyl-6-carboxy-L-lysyl-D-alanyl-D-alanine + di-trans,poly-cis-Undecaprenyl phosphate <=> UMP + Undecaprenyl-diphospho-N-acetylmuramoyl-L-alanyl-D-glutamyl-meso-2,6-diaminopimeloyl-D-alanyl-D-alanine (R05630, EC 2.7.8.13). Catalysed by phospho-N-acetylmuramoyl-pentapeptide-transferase: A2cp1_3908.
* Undecaprenyl-diphospho-N-acetylmuramoyl-L-alanyl-D-glutamyl-meso-2,6-diaminopimeloyl-D-alanyl-D-alanine => Undecaprenyl-diphospho-N-acetylmuramoyl-(N-acetylglucosamine)-L-alanyl-D-glutamyl-meso-2,6-diaminopimeloyl-D-alanyl-D-alanine. Undecaprenyl-diphospho-N-acetylmuramoyl-L-alanyl-D-glutamyl-meso-2,6-diaminopimeloyl-D-alanyl-D-alanine + UDP-N-acetyl-alpha-D-glucosamine <=> Undecaprenyl-diphospho-N-acetylmuramoyl-(N-acetylglucosamine)-L-alanyl-D-glutamyl-meso-2,6-diaminopimeloyl-D-alanyl-D-alanine + UDP (R05032, EC 2.4.1.227). Catalysed by UDP-N-acetylglucosamine--N-acetylmuramyl-(pentapeptide) pyrophosphoryl-undecaprenol N-acetylglucosamine transferase: A2cp1_3911.
* UDP-N-acetyl-3-(1-carboxyvinyl)-D-glucosamine => UDP-N-acetylmuramate. UDP-N-acetylmuramate + NADP+ <=> UDP-N-acetyl-3-(1-carboxyvinyl)-D-glucosamine + NADPH + H+ (R03192, EC 1.3.1.98). Catalysed by UDP-N-acetylmuramate dehydrogenase: A2cp1_3913.
* D-Alanine <=> D-Alanyl-D-alanine. ATP + 2 D-Alanine <=> ADP + Orthophosphate + D-Alanyl-D-alanine (R01150, EC 6.3.2.4). Catalysed by D-alanine-D-alanine ligase: A2cp1_1506, A2cp1_3914.
* trans,trans-Farnesyl diphosphate => di-trans,poly-cis-Undecaprenyl diphosphate. trans,trans-Farnesyl diphosphate + 8 Isopentenyl diphosphate <=> di-trans,poly-cis-Undecaprenyl diphosphate + 8 Diphosphate (R06447, EC 2.5.1.31). Catalysed by undecaprenyl diphosphate synthase: A2cp1_3725.
* di-trans,poly-cis-Undecaprenyl diphosphate => di-trans,poly-cis-Undecaprenyl phosphate. di-trans,poly-cis-Undecaprenyl diphosphate + H2O <=> di-trans,poly-cis-Undecaprenyl phosphate + Orthophosphate (R05627, EC 3.6.1.27). Catalysed by undecaprenyl-diphosphatase: A2cp1_0175.

Other genes on the map:
* A2cp1_2011: monofunctional biosynthetic peptidoglycan transglycosylase [K03814; EC 2.4.99.28]
* A2cp1_0074: penicillin-binding protein, 1A family [K05366; EC 2.4.99.28, 3.4.16.4]
* A2cp1_3484: penicillin-binding protein, 1A family [K05366; EC 2.4.99.28, 3.4.16.4]
* A2cp1_1927: glycosyl transferase family 51 [K05367; EC 2.4.99.28]
* A2cp1_3910: cell division protein FtsW [K03588; EC 2.4.99.28]
* A2cp1_1455: rod shape-determining protein RodA [K05837; EC 2.4.99.28]
* A2cp1_1454: penicillin-binding protein 2 [K05515; EC 3.4.16.4]
* A2cp1_3905: Peptidoglycan glycosyltransferase [K03587; EC 3.4.16.4]
* A2cp1_4186: penicillin-binding protein transpeptidase [K05364]
* A2cp1_3950: D-alanyl-D-alanine carboxypeptidase/D-alanyl-D-alanine-endopeptidase [K07259; EC 3.4.16.4, 3.4.21.-]
